Multi-process regulation > Programmed Cell Death (PCD) system > PCD suppressor protein kinase (ADI3)
Punica granatum, MapMan bin assignment (PLAZA 5.0)

Identifier: 27.2.7
Parent bin: Multi-process regulation > Programmed Cell Death (PCD) system

Genes assigned to this bin (2):
- PGR004G1050
- PGR042G3336
